MapMan bin: RNA processing > organelle machinery > post-transcriptional gene expression regulation
Species: Citrus clementina
Database: MapMan bin assignment (PLAZA 5.0)
Identifier: 16.11.5
Parent bin: RNA processing > organelle machinery
Child terms with annotated genes: RNA processing > organelle machinery > post-transcriptional gene expression regulation > plastidial mRNA chaperone (RLSB/BSF) (1); RNA processing > organelle machinery > post-transcriptional gene expression regulation > plastidial mRNA processing factor (SOT5) (1); RNA processing > organelle machinery > post-transcriptional gene expression regulation > plastidial mRNA processing factor (DG1) (1); RNA processing > organelle machinery > post-transcriptional gene expression regulation > plastidial mRNA processing factor (CRP1) (1); RNA processing > organelle machinery > post-transcriptional gene expression regulation > plastidial mRNA processing factor (PPR10) (2); RNA processing > organelle machinery > post-transcriptional gene expression regulation > plastidial transcript stability factor (HCF152) (1); RNA processing > organelle machinery > post-transcriptional gene expression regulation > plastidial transcript stability factor (HCF107) (1); RNA processing > organelle machinery > post-transcriptional gene expression regulation > plastidial RNA processing factor (PPR287) (1); RNA processing > organelle machinery > post-transcriptional gene expression regulation > mitochondrial transcript stability factor (MTSF1) (1); RNA processing > organelle machinery > post-transcriptional gene expression regulation > plastidial rRNA processing factor (SOT1) (1); RNA processing > organelle machinery > post-transcriptional gene expression regulation > plastidial RNA processing factor (SVR7) (1)

RNA processing > organelle machinery > post-transcriptional gene expression regulation > plastidial mRNA chaperone (RLSB/BSF) (1):
LOC18043010

RNA processing > organelle machinery > post-transcriptional gene expression regulation > plastidial mRNA processing factor (SOT5) (1):
LOC18052110

RNA processing > organelle machinery > post-transcriptional gene expression regulation > plastidial mRNA processing factor (DG1) (1):
LOC18035808

RNA processing > organelle machinery > post-transcriptional gene expression regulation > plastidial mRNA processing factor (CRP1) (1):
LOC18040358

RNA processing > organelle machinery > post-transcriptional gene expression regulation > plastidial mRNA processing factor (PPR10) (2):
- LOC18055997 (pentatricopeptide repeat-containing protein At2g18940, chloroplastic)
- LOC18035263 (pentatricopeptide repeat-containing protein At5g02860)

RNA processing > organelle machinery > post-transcriptional gene expression regulation > plastidial transcript stability factor (HCF152) (1):
LOC18039964

RNA processing > organelle machinery > post-transcriptional gene expression regulation > plastidial transcript stability factor (HCF107) (1):
- LOC18031468 (protein high chlorophyll fluorescent 107)

RNA processing > organelle machinery > post-transcriptional gene expression regulation > plastidial RNA processing factor (PPR287) (1):
LOC18051578

RNA processing > organelle machinery > post-transcriptional gene expression regulation > mitochondrial transcript stability factor (MTSF1) (1):
LOC18049710

RNA processing > organelle machinery > post-transcriptional gene expression regulation > plastidial rRNA processing factor (SOT1) (1):
- LOC18044638 (pentatricopeptide repeat-containing protein At5g46580, chloroplastic)

RNA processing > organelle machinery > post-transcriptional gene expression regulation > plastidial RNA processing factor (SVR7) (1):
LOC18050635
